A KEGG organism pathway
Organism: Faecalibacterium duncaniae A2165 (Prokaryotes > Bacteria > Clostridia > Faecalibacterium)
Projected from a reference pathway through KEGG orthologs, so not all of it need apply to this organism.

[Interactions and regulation (reference wiring, genes placed by orthology)]
  CG447_01105 [phoB1] induces expression of CG447_11015 [ALP].
  Potassium cation activates CG447_05455 [kdpD].
  CG447_05455 [kdpD] activates CG447_05450 [kdpE]/CG447_07360 [kdpE] by phosphorylation.
  CG447_10850 [nisK] activates CG447_10845 [nisR] by phosphorylation.
  CG447_10845 [nisR] induces expression of CG447_10850 [nisK] and CG447_10845 [nisR].
  CG447_08495 [yesM]/CG447_12260 [yesM] activates CG447_08500 [yesN]/CG447_12265 [yesN] by phosphorylation.

[Genes]
  CG447_01105: DNA-binding response regulator [K07658]
  CG447_11015: alkaline phosphatase [K01077; EC 3.1.3.1]
  CG447_08335: phosphate ABC transporter phosphate-binding protein [K02040]
  CG447_05455: sensor histidine kinase KdpD [K07646; EC 2.7.13.3]
  CG447_05450: DNA-binding response regulator [K07667]
  CG447_07360: DNA-binding response regulator [K07667]
  CG447_10095: DNA-binding response regulator [K07775]
  CG447_08950: chromosomal replication initiation protein DnaA [K02313]
  CG447_02810: D-alanyl-D-alanine carboxypeptidase [K07260; EC 3.4.17.14]
  CG447_06805: D-alanyl-D-alanine carboxypeptidase [K07260; EC 3.4.17.14]
  CG447_10850: histidine kinase [K20487; EC 2.7.13.3]
  CG447_10845: DNA-binding response regulator [K20488]
  spo0A (CG447_01650): sporulation transcription factor Spo0A [K07699]
  CG447_05975: NAD-dependent malic enzyme [K00027; EC 1.1.1.38]
  CG447_10300: hypothetical protein [K07813]
  CG447_10310: cyclic lactone autoinducer peptide [K07800]
  CG447_11715: MFS transporter [K08177]
  CG447_00620: glutamine synthetase [K01915; EC 6.3.1.2]
  CG447_00625: glutamine synthetase type III [K01915; EC 6.3.1.2]
  CG447_01810: acetyl-CoA C-acetyltransferase [K00626; EC 2.3.1.9]
  CG447_12190: TRAP transporter substrate-binding protein DctP [K11688]
  CG447_12205: C4-dicarboxylate ABC transporter [K11688]
  CG447_12195: TRAP transporter permease DctQ [K11689]
  CG447_12200: TRAP transporter large permease [K11690]
  CG447_08495: hypothetical protein [K07718; EC 2.7.13.3]
  CG447_12260: two-component sensor histidine kinase [K07718; EC 2.7.13.3]
  CG447_08500: hypothetical protein [K07720]
  CG447_12265: DNA-binding response regulator [K07720]
  CG447_10105: pectin esterase [K01051; EC 3.1.1.11]

The pathway described above: Two-component system - Faecalibacterium duncaniae A2165
KEGG pathway fpra02020
Class: Environmental Information Processing > Signal transduction
